Organism: Onychostoma macrolepis. Proteins placed by automatic annotation (unreviewed entries).

Sub-pathway: dTMP from thymine
Step 1 of 2: thymidine phosphorylase (EC 2.4.2.4); pyrimidine-nucleoside phosphorylase (EC 2.4.2.2). Genes: G5714_004991 (A0A7J6D681)
  thymidine + phosphate = 2-deoxy-alpha-D-ribose 1-phosphate + thymine [RHEA:16037]

Pathway: dTMP biosynthesis via salvage pathway (pyrimidine metabolism) in Onychostoma macrolepis.
